One subsystem of EMBL GEMs Oceanicoccus sagamiensis NBRC 107125, a genome-scale metabolic model of Oceanicoccus sagamiensis NBRC 107125: 5 reactions and 3 genes.
The model file names no subsystems; reactions are grouped by the subsystem or pathway that their identifiers have in BiGG, VMH, KEGG or MetaCyc, so a group may be only a fragment of its pathway.

1. Acyl Carrier Protein Synthase, EC 3.6.1.-
   CoA + H2O -> 2 H+ + Pantetheine 4'-phosphate + Adenosine 3',5'-bisphosphate  (cytosol)
   Genes: WP_085760253.1

2. Hydroxymethylpyrimidine kinase (CTP)
   4-Amino-5-hydroxymethyl-2-methylpyrimidine + CTP -> 4-Amino-2-methyl-5-phosphomethylpyrimidine + CDP + H+  (cytosol)
   Genes: WP_085758563.1

3. Hydroxymethylpyrimidine kinase (UTP)
   4-Amino-5-hydroxymethyl-2-methylpyrimidine + UTP -> 4-Amino-2-methyl-5-phosphomethylpyrimidine + H+ + UDP  (cytosol)
   Genes: WP_085758563.1

4. Hydroxymethylpyrimidine kinase (GTP)
   4-Amino-5-hydroxymethyl-2-methylpyrimidine + GTP -> 4-Amino-2-methyl-5-phosphomethylpyrimidine + GDP + H+  (cytosol)
   Genes: WP_085758563.1

5. Phosphopantothenate-cysteine ligase, EC 6.3.2.5
   D-4'-Phosphopantothenate + CTP + L-Cysteine -> N-((R)-4-Phosphopantothenoyl)-L-cysteine + CDP + H+ + Phosphate  (cytosol)
   Genes: WP_085758306.1

Genes: WP_085760253.1, WP_085758563.1, WP_085758306.1

Subsystem: Vitamins and Cofactor Biosynthesis